Glycolysis / Gluconeogenesis - Spiroplasma clarkii
KEGG pathway scla00010
Organism: Spiroplasma clarkii (Prokaryotes > Bacteria > Mycoplasmatota > Spiroplasma)
Genes are placed on KEGG's reference pathway by orthology. The organism may not use every step.
Class: Metabolism > Carbohydrate metabolism

Glycolysis (Embden-Meyerhof pathway), glucose => pyruvate (module M00001, partly present)
1. alpha-D-Glucose => alpha-D-Glucose 6-phosphate. ATP + alpha-D-Glucose <=> ADP + alpha-D-Glucose 6-phosphate (R01786, EC 2.7.1.2). Catalysed by glucokinase: glk (SCLARK_00205), SCLARK_00864, glk1 (SCLARK_00998).
2. alpha-D-Glucose 6-phosphate <=> D-Fructose 6-phosphate (R13199, EC 5.3.1.9). Catalysed by glucose-6-phosphate isomerase: pgi (SCLARK_00619).
3. D-Fructose 6-phosphate => D-Fructose 1,6-bisphosphate. ATP + D-Fructose 6-phosphate <=> ADP + D-Fructose 1,6-bisphosphate (R00756, EC 2.7.1.11). Catalysed by 6-phosphofructokinase 1: SCLARK_001233, pfkA (SCLARK_001635).
4. D-Fructose 1,6-bisphosphate <=> Glycerone phosphate + D-Glyceraldehyde 3-phosphate (R01068, EC 4.1.2.13). Catalysed by fructose-bisphosphate aldolase, class II: fbaA (SCLARK_0026).
5. Glycerone phosphate <=> D-Glyceraldehyde 3-phosphate. D-Glyceraldehyde 3-phosphate <=> Glycerone phosphate (R01015, EC 5.3.1.1). Catalysed by triosephosphate isomerase (TIM): tpiA (SCLARK_001701).
6. D-Glyceraldehyde 3-phosphate <=> 3-Phospho-D-glyceroyl phosphate. Reaction R01061 or R01063. No gene is listed for this step.
7. 3-Phospho-D-glyceroyl phosphate <=> 3-Phospho-D-glycerate. Reaction R01512. No gene is listed for this step.
8. 3-Phospho-D-glycerate <=> 2-Phospho-D-glycerate. Reaction R01518. No gene is listed for this step.
9. 2-Phospho-D-glycerate <=> Phosphoenolpyruvate. 2-Phospho-D-glycerate <=> Phosphoenolpyruvate + H2O (R00658, EC 4.2.1.11). Catalysed by enolase 1/2/3: eno (SCLARK_001640).
10. Phosphoenolpyruvate => Pyruvate. ATP + Pyruvate <=> ADP + Phosphoenolpyruvate (R00200, EC 2.7.1.40). Catalysed by pyruvate kinase: pyk1 (SCLARK_001634).

Further reactions
  D-Fructose 1,6-bisphosphate => D-Fructose 6-phosphate. D-Fructose 1,6-bisphosphate + H2O <=> D-Fructose 6-phosphate + Orthophosphate (R00762, EC 3.1.3.11). Catalysed by fructose-1,6-bisphosphatase II: glpX (SCLARK_001537).
  Pyruvate + Thiamin diphosphate => 2-(alpha-Hydroxyethyl)thiamine diphosphate. Pyruvate + Thiamin diphosphate <=> 2-(alpha-Hydroxyethyl)thiamine diphosphate + CO2 (R00014, EC 1.2.4.1). Catalysed by pyruvate dehydrogenase E1 component subunit alpha: pdhA (SCLARK_00326); pyruvate dehydrogenase E1 component subunit beta: pdhB (SCLARK_00327).
  2-(alpha-Hydroxyethyl)thiamine diphosphate + Enzyme N6-(lipoyl)lysine <=> [Dihydrolipoyllysine-residue acetyltransferase] S-acetyldihydrolipoyllysine + Thiamin diphosphate (R03270, EC 1.2.4.1). Catalysed by pyruvate dehydrogenase E1 component subunit alpha: pdhA; pyruvate dehydrogenase E1 component subunit beta: pdhB.
  Enzyme N6-(dihydrolipoyl)lysine <=> Enzyme N6-(lipoyl)lysine. Enzyme N6-(dihydrolipoyl)lysine + NAD+ <=> Enzyme N6-(lipoyl)lysine + NADH + H+ (R07618, EC 1.8.1.4). Catalysed by dihydrolipoyl dehydrogenase: pdhD (SCLARK_00330).
  beta-D-Glucose => beta-D-Glucose 6-phosphate. ATP + beta-D-Glucose <=> ADP + beta-D-Glucose 6-phosphate (R01600, EC 2.7.1.2). Catalysed by glucokinase: glk, SCLARK_00864, glk1.
  alpha-D-Glucose 6-phosphate <=> beta-D-Glucose 6-phosphate (R02739, EC 5.3.1.9). Catalysed by glucose-6-phosphate isomerase: pgi.
  alpha-D-Glucose 6-phosphate <=> beta-D-Fructose 6-phosphate (R02740, EC 5.3.1.9). Catalysed by glucose-6-phosphate isomerase: pgi.
  (S)-Lactate <=> Pyruvate. (S)-Lactate + NAD+ <=> Pyruvate + NADH + H+ (R00703, EC 1.1.1.27). Catalysed by L-lactate dehydrogenase: ldh (SCLARK_001852).
  Ethanol <=> Acetaldehyde. Ethanol + NAD+ <=> Acetaldehyde + NADH + H+ (R00754, EC 1.1.1.1). Catalysed by alcohol dehydrogenase, propanol-preferring: adhT1 (SCLARK_001137).
  D-Glucose 1-phosphate <=> alpha-D-Glucose 6-phosphate (R00959, EC 5.4.2.2). Catalysed by phosphoglucomutase: manB (SCLARK_001487).
  D-Glucose => alpha-D-Glucose 6-phosphate. Protein N(pi)-phospho-L-histidine + D-Glucose <=> Protein histidine + alpha-D-Glucose 6-phosphate (R02738, EC 2.7.1.199). Catalysed by sugar PTS system EIIA component: crr (SCLARK_001812); glucose PTS system EIICB or EIICBA component: SCLARK_001200, SCLARK_001379, ptsG2 (SCLARK_00874); maltose/glucose PTS system EIICB component: SCLARK_00246.
  Salicin => Salicin 6-phosphate. Protein N(pi)-phospho-L-histidine + Salicin <=> Protein histidine + Salicin 6-phosphate (R04394, EC 2.7.1.-). Catalysed by sugar PTS system EIIA component: crr.
  Salicin 6-phosphate => beta-D-Glucose 6-phosphate. Salicin 6-phosphate + H2O <=> Salicyl alcohol + beta-D-Glucose 6-phosphate (R05134, EC 3.2.1.86). Catalysed by 6-phospho-beta-glucosidase: bgl2 (SCLARK_001119), SCLARK_001148, bgl (SCLARK_001184), SCLARK_001383, bgl (SCLARK_00705).
  Arbutin => Arbutin 6-phosphate. Protein N(pi)-phospho-L-histidine + Arbutin <=> Protein histidine + Arbutin 6-phosphate (R05132, EC 2.7.1.-). Catalysed by sugar PTS system EIIA component: crr.
  Arbutin 6-phosphate => beta-D-Glucose 6-phosphate. Arbutin 6-phosphate + H2O <=> Hydroquinone + beta-D-Glucose 6-phosphate (R05133, EC 3.2.1.86). Catalysed by 6-phospho-beta-glucosidase: bgl2, SCLARK_001148, bgl, SCLARK_001383.
